A KEGG organism pathway
Organism: Trachymyrmex cornetzi (Eukaryotes > Animals > Insects > Hymenoptera)
The steps and any description are KEGG's general ones. This genome's genes are matched to them by orthology.
Only part of this genome's gene assignments is listed here.

Reactions:
  Ammonia => L-Glutamine. ATP + L-Glutamate + Ammonia <=> ADP + Orthophosphate + L-Glutamine (R00253, EC 6.3.1.2). Catalysed by glutamine synthetase: Gs2 (108762960).
  L-Glutamine => Carbamoyl phosphate. 2 ATP + L-Glutamine + HCO3- + H2O <=> 2 ADP + Orthophosphate + L-Glutamate + Carbamoyl phosphate (R00575, EC 6.3.5.5). Catalysed by carbamoyl-phosphate synthase / aspartate carbamoyltransferase / dihydroorotase: rudimentary (108762226).
  N-Acetylornithine => L-Ornithine. N-Acetylornithine + H2O <=> Acetate + L-Ornithine (R00669, EC 3.5.1.14). Catalysed by aminoacylase: 108757466.
  L-Arginine => L-Ornithine + Urea. L-Arginine + H2O <=> L-Ornithine + Urea (R00551, EC 3.5.3.1). Catalysed by arginase: arg (108764043).
  L-Glutamate <=> Ammonia. L-Glutamate + NAD+ + H2O <=> 2-Oxoglutarate + Ammonia + NADH + H+ (R00243, EC 1.4.1.3). Catalysed by glutamate dehydrogenase (NAD(P)+): 108764407.
  L-Glutamate <=> Ammonia. L-Glutamate + NADP+ + H2O <=> 2-Oxoglutarate + Ammonia + NADPH + H+ (R00248, EC 1.4.1.3). Catalysed by glutamate dehydrogenase (NAD(P)+): 108764407.
  L-Arginine <=> L-Citrulline. 2 L-Arginine + 4 Oxygen + 3 NADPH + 3 H+ <=> 2 Nitric oxide + 2 L-Citrulline + 3 NADP+ + 4 H2O (R00557, EC 1.14.13.39). Catalysed by nitric-oxide synthase, brain: Nos (108758270).
  L-Glutamine => Ammonia. L-Glutamine + H2O <=> L-Glutamate + Ammonia (R00256, EC 3.5.1.2, 6.3.5.5). Catalysed by glutaminase: GLS (108764955); carbamoyl-phosphate synthase / aspartate carbamoyltransferase / dihydroorotase: rudimentary.
  2-Oxoglutarate => L-Glutamate. L-Aspartate + 2-Oxoglutarate <=> Oxaloacetate + L-Glutamate (R00355, EC 2.6.1.1). Catalysed by aspartate aminotransferase, mitochondrial: Got2 (108763593).

The pathway described above: Arginine biosynthesis - Trachymyrmex cornetzi
KEGG pathway tcz00220
Class: Metabolism > Amino acid metabolism
